Protein biosynthesis > organelle machinery > plastidial ribosome > large ribosomal subunit proteome > component psRPL1
Phyllostachys edulis, MapMan bin assignment (PLAZA 5.0)

Identifier: 17.7.2.1.1
Parent bin: Protein biosynthesis > organelle machinery > plastidial ribosome > large ribosomal subunit proteome

Genes assigned to this bin (2):
- PH02Gene11573
- PH02Gene16107
